Organism: Mitsuokella jalaludinii. Proteins placed by automatic annotation (unreviewed entries).

Sub-pathway: (S)-dihydroorotate from bicarbonate
Step 1 of 3: carbamoyl-phosphate synthase (glutamine-hydrolyzing) (EC 6.3.5.5); glutaminase (EC 3.5.1.2). Genes: carA (ERS852385_01740, A0A174AY47)
  hydrogencarbonate + L-glutamine + 2 ATP + H2O = carbamoyl phosphate + L-glutamate + 2 ADP + phosphate + 2 H(+) [RHEA:18633]
  L-glutamine + H2O = L-glutamate + NH4(+) [RHEA:15889]
Step 1 of 3: carbamoyl-phosphate synthase (glutamine-hydrolyzing) (EC 6.3.5.5); carbamoyl-phosphate synthase (ammonia) (EC 6.3.4.16). Genes: carB (ERS852385_01741, A0A174B1X6)
  hydrogencarbonate + L-glutamine + 2 ATP + H2O = carbamoyl phosphate + L-glutamate + 2 ADP + phosphate + 2 H(+) [RHEA:18633]
  hydrogencarbonate + NH4(+) + 2 ATP = carbamoyl phosphate + 2 ADP + phosphate + 2 H(+) [RHEA:18029]
Step 2 of 3: aspartate carbamoyltransferase (EC 2.1.3.2). Genes: pyrB (ERS852385_01738, A0A174AYJ2)
  carbamoyl phosphate + L-aspartate = N-carbamoyl-L-aspartate + phosphate + H(+) [RHEA:20013]
Step 3 of 3: dihydroorotase (EC 3.5.2.3). Genes: pyrC (ERS852385_01739, A0A174AZV3)
  (S)-dihydroorotate + H2O = N-carbamoyl-L-aspartate + H(+) [RHEA:24296]

Sub-pathway: UMP from orotate
Step 1 of 2: orotate phosphoribosyltransferase (EC 2.4.2.10). Genes: pyrE (ERS852385_01745, A0A174AYL3)
  orotidine 5'-phosphate + diphosphate = orotate + 5-phospho-alpha-D-ribose 1-diphosphate [RHEA:10380]
Step 2 of 2: orotidine-5'-phosphate decarboxylase (EC 4.1.1.23). Genes: pyrF (ERS852385_01744, A0A174AZ47)
  orotidine 5'-phosphate + H(+) = UMP + CO2 [RHEA:11596]

Not placed at a step:
Member. Genes: pyrDB (ERS852385_01743, A0A174AZF4)
  (S)-dihydroorotate + A = orotate + AH2 [RHEA:18073]
Other members. Genes: pyrK_2 (ERS852385_01742, A0A174AZC2)

Pathway: UMP biosynthesis via de novo pathway (pyrimidine metabolism) in Mitsuokella jalaludinii.
